# RNA processing > mRNA silencing > transacting siRNA pathway

Organism: Daucus carota
Source: MapMan bin assignment (PLAZA 5.0)

RNA processing > mRNA silencing > transacting siRNA pathway > ssRNA polymerase (RDR6) (2):
- DCAR_003090
- DCAR_031550

RNA processing > mRNA silencing > transacting siRNA pathway > regulatory protein (CLSY3/4) (3):
DCAR_002749, DCAR_002750, DCAR_008315

RNA processing > mRNA silencing > transacting siRNA pathway > endoribonuclease (DCL4) (3):
DCAR_008820, DCAR_019361, DCAR_019363

RNA processing > mRNA silencing > transacting siRNA pathway > DRB4-DRB7.1 dsRNA-binding regulator complex (1):
DCAR_009081

Identifier: 16.9.1
Parent bin: RNA processing > mRNA silencing
Child terms with annotated genes: RNA processing > mRNA silencing > transacting siRNA pathway > ssRNA polymerase (RDR6) (2); RNA processing > mRNA silencing > transacting siRNA pathway > regulatory protein (CLSY3/4) (3); RNA processing > mRNA silencing > transacting siRNA pathway > endoribonuclease (DCL4) (3); RNA processing > mRNA silencing > transacting siRNA pathway > DRB4-DRB7.1 dsRNA-binding regulator complex (1)
